Pathway: folate metabolic pathway
Species: Heterocephalus glaber
Database: Rat Genome Database Pathway Ontology annotations
Description: Folate metabolism represents the various aspects of the folate cycle and the folate-mediated transfer reactions essential for several biosynthetic pathways. The folate cycle and the folate-mediated one-carbon pathways are part of folate metabolism. Folate compounds are water-soluble forms of vitamin B9.
Identifier: PW:0000140
Parent terms: is a metabolic pathway of cofactors, vitamins, nutrients; part of S-adenosylmethionine homeostasis pathway
Child terms with annotated genes: folate mediated one-carbon metabolic pathway (13); altered folate metabolic pathway (8); folate cycle metabolic pathway (24)
Evidence codes: ISO sequence orthology

Genes annotated directly (13):
- Gart (phosphoribosylglycinamide formyltransferase, phosphoribosylglycinamide synthetase, phosphoribosylaminoimidazole synthetase): ISO PMID:12450384
- Aldh1l1 (aldehyde dehydrogenase 1 family member L1): ISO from SMPDB; ISO PMID:14729668
- Mtr (5-methyltetrahydrofolate-homocysteine methyltransferase): ISO PMID:15845641
- Mtrr (5-methyltetrahydrofolate-homocysteine methyltransferase reductase): ISO PMID:15979034
- LOC101721569 (folate receptor gamma): ISO PMID:8445646
- Mthfr (methylenetetrahydrofolate reductase): ISO from SMPDB; ISO PMID:11933257
- Mthfd2 (methylenetetrahydrofolate dehydrogenase (NADP+ dependent) 2, methenyltetrahydrofolate cyclohydrolase): ISO from SMPDB; ISO PMID:9454603
- Shmt1 (serine hydroxymethyltransferase 1): ISO PMID:15671219
- Tyms (thymidylate synthetase): ISO PMID:9894005
- Slc19a1 (solute carrier family 19 member 1): ISO PMID:11600421
- Dhfr (dihydrofolate reductase): ISO from SMPDB; ISO PMID:11502523
- Dmgdh (dimethylglycine dehydrogenase): ISO PMID:15358367
- Shmt2 (serine hydroxymethyltransferase 2): ISO PMID:15671219

Genes annotated directly: ISO from SMPDB (8):
Mthfd1 Ggh Fpgs Mthfd1l Mthfs Ftcd Slc46a1 Mtfmt

Further genes annotated to more specific terms (9):
- Amt (aminomethyltransferase)
- Atic (5-aminoimidazole-4-carboxamide ribonucleotide formyltransferase/IMP cyclohydrolase)
- Dld (dihydrolipoamide dehydrogenase)
- Folr1 (folate receptor alpha)
- Gcsh (glycine cleavage system protein H)
- Gldc (glycine decarboxylase)
- Mthfd2l (methylenetetrahydrofolate dehydrogenase (NADP+ dependent) 2 like)
- Sardh (sarcosine dehydrogenase)
- Slc25a32 (solute carrier family 25 member 32)
